4-aminobutanoate degradation in Upupa epops

Class: Amino-acid degradation. Proteins placed by automatic annotation (unreviewed entries).

Member: succinate-semialdehyde dehydrogenase (NAD(+)) (EC 1.2.1.24); succinate-semialdehyde dehydrogenase [NAD(P)(+)] (EC 1.2.1.16). Genes: Aldh5a1 (UPUEPO_R06785, A0A7K6ATK8)
  succinate semialdehyde + NAD(+) + H2O = succinate + NADH + 2 H(+) [RHEA:13217]
